1,6-anhydro-N-acetylmuramate degradation in Azospirillum thermophilum

Class: Amino-sugar metabolism. Proteins placed by automatic annotation (unreviewed entries).

Member: anhydro-N-acetylmuramic acid kinase (EC 2.7.1.170). Genes: anmK (DEW08_09775, A0A2S2CUJ0)
  1,6-anhydro-N-acetyl-beta-muramate + ATP + H2O = N-acetyl-D-muramate 6-phosphate + ADP + H(+) [RHEA:24952]
